Malonyl-CoA biosynthesis in Cryptococcus gattii WM276

Class: Lipid metabolism. Proteins placed by automatic annotation (unreviewed entries).

Sub-pathway: malonyl-CoA from acetyl-CoA
Step 1 of 1: biotin carboxylase (EC 6.3.4.14); acetyl-CoA carboxylase (EC 6.4.1.2). Genes: CGB_F3610C (E6R880)
  N(6)-biotinyl-L-lysyl-[protein] + hydrogencarbonate + ATP = N(6)-carboxybiotinyl-L-lysyl-[protein] + ADP + phosphate + H(+) [RHEA:13501]
  hydrogencarbonate + acetyl-CoA + ATP = malonyl-CoA + ADP + phosphate + H(+) [RHEA:11308]
